One subsystem of EMBL GEMs Paraglaciecola psychrophila 170, a genome-scale metabolic model of Paraglaciecola psychrophila 170: 18 reactions and 29 genes.
The model file names no subsystems; reactions are grouped by the subsystem or pathway that their identifiers have in BiGG, VMH, KEGG or MetaCyc, so a group may be only a fragment of its pathway.

1. Enolase, EC 4.2.1.11
   D-Glycerate 2-phosphate <=> H2O + Phosphoenolpyruvate  (cytosol)
   Genes: WP_007634843.1

2. Pyruvate kinase, EC 2.7.1.40
   ADP + H+ + Phosphoenolpyruvate => ATP + Pyruvate  (cytosol)
   Genes: WP_007635488.1 or WP_007639921.1

3. Pyruvate dehydrogenase, EC 2.3.1.12
   CoA + NAD+ + Pyruvate => Acetyl-CoA + CO2 + NADH  (cytosol)
   Genes: (WP_007635682.1 and WP_007640332.1 and WP_007642758.1) or (WP_007642484.1 and WP_007642487.1 and WP_015430561.1)

4. Phosphoenolpyruvate synthase, EC 2.7.9.2
   ATP + H2O + Pyruvate => AMP + 2 H+ + Phosphoenolpyruvate + Phosphate  (cytosol)
   Genes: WP_007643578.1

5. Fructose-bisphosphate aldolase, EC 4.1.2.13
   D-Fructose 1,6-bisphosphate <=> Dihydroxyacetone phosphate + Glyceraldehyde 3-phosphate  (cytosol)
   Genes: WP_007642116.1 or WP_081588989.1

6. Triose-phosphate isomerase, EC 5.3.1.1
   Dihydroxyacetone phosphate <=> Glyceraldehyde 3-phosphate  (cytosol)
   Genes: WP_007635177.1

7. Glyceraldehyde-3-phosphate dehydrogenase, EC 1.2.1.59
   Glyceraldehyde 3-phosphate + NAD+ + Phosphate <=> 3-Phospho-D-glyceroyl phosphate + H+ + NADH  (cytosol)
   Genes: WP_007637566.1 or WP_007637577.1

8. Phosphoglycerate kinase, EC 2.7.2.3
   3-Phospho-D-glycerate + ATP <=> 3-Phospho-D-glyceroyl phosphate + ADP  (cytosol)
   Genes: WP_007642115.1

9. Fructose-bisphosphatase, EC 3.1.3.11
   D-Fructose 1,6-bisphosphate + H2O => D-Fructose 6-phosphate + Phosphate  (cytosol)
   Genes: WP_007635902.1

10. Glucose-6-phosphate isomerase, EC 5.3.1.9
   D-Glucose 6-phosphate <=> D-Fructose 6-phosphate  (cytosol)
   Genes: WP_007636341.1

11. Hexokinase (D-glucose:ATP), EC 2.7.1.2
   ATP + D-Glucose => ADP + D-Glucose 6-phosphate + H+  (cytosol)
   Genes: WP_007639938.1 or WP_007641029.1

12. Phosphoglycerate mutase, EC 5.4.2.12
   D-Glycerate 2-phosphate <=> 3-Phospho-D-glycerate  (cytosol)
   Genes: WP_007637076.1 or WP_007638647.1 or WP_007642861.1

13. 1,4-alpha-glucan branching enzyme (glycogen -> bglycogen), EC 2.4.1.18
   Glycogen => Branching glycogen  (cytosol)
   Genes: WP_007637570.1

14. Glycogen phosphorylase, EC 2.4.1.1
   Branching glycogen + Phosphate => D-Glucose 1-phosphate  (cytosol)
   Genes: WP_007641578.1

15. Glucose-1-phosphate adenylyltransferase, EC 2.7.7.27
   ATP + D-Glucose 1-phosphate + H+ => ADPglucose + Diphosphate  (cytosol)
   Genes: WP_007634395.1

16. Glycogen synthase (ADPGlc), EC 2.4.1.21
   ADPglucose => ADP + Glycogen + H+  (cytosol)
   Genes: WP_007639094.1 or WP_007643686.1

17. Glycogen phosphorylase
   Glycogen + Phosphate => D-Glucose 1-phosphate  (cytosol)
   Genes: WP_007637570.1 or WP_007641578.1

18. Glycogen debranching enzyme (bglycogen -> glycogen), EC 2.4.1.18
   Branching glycogen => Glycogen  (cytosol)
   Genes: WP_007637572.1

Genes: WP_007634843.1, WP_007642116.1, WP_081588989.1, WP_007635902.1, WP_007637566.1, WP_007637577.1, WP_007637570.1, WP_007641578.1, WP_007639094.1, WP_007643686.1, WP_007637572.1, WP_007634395.1, WP_007639938.1, WP_007641029.1, WP_007635682.1, WP_007640332.1, WP_007642758.1, WP_007642484.1, WP_007642487.1, WP_015430561.1, WP_007636341.1, WP_007642115.1, WP_007637076.1, WP_007638647.1, WP_007642861.1, WP_007643578.1, WP_007635488.1, WP_007639921.1, WP_007635177.1

Subsystem: Glycolysis / Gluconeogenesis